One subsystem of EMBL GEMs Methylomonas koyamae R 45383, a genome-scale metabolic model of Methylomonas koyamae R 45383: 7 reactions and 2 genes.
The model file names no subsystems; reactions are grouped by the subsystem or pathway that their identifiers have in BiGG, VMH, KEGG or MetaCyc, so a group may be only a fragment of its pathway.

1. FMN dependent monooxygenase  ethanesulfonate
   O2 + Ethanesulfonate + Flavin mononucleotide reduced -> Acetaldehyde + FMN + H+ + H2O + Sulfite  (cytosol)
   Genes: WP_064029157.1

2. Sulfite reductase  NADPH2, EC 1.8.1.2
   4 H+ + 3 NADPH + Sulfite -> 3 H2O + Hydrogen sulfide + 3 NADP+  (cytosol)
   Genes: WP_064030527.1

3. FmnRD dependent monooxygenase  methanesulfonate
   Methanesulfonate + O2 + Flavin mononucleotide reduced -> Formaldehyde + FMN + H+ + H2O + Sulfite  (cytosol)
   Genes: WP_064029157.1

4. FMN dependent monooxygenase  butanesulfonate
   O2 + Butanesulfonate + Flavin mononucleotide reduced -> Butanal + FMN + H+ + H2O + Sulfite  (cytosol)
   Genes: WP_064029157.1

5. FMN dependent monooxygenase  taurine
   O2 + Taurine + Flavin mononucleotide reduced -> FMN + H+ + H2O + Sulfite + Aminoacetaldehyde  (cytosol)
   Genes: WP_064029157.1

6. FMN dependent monooxygenase  sulfoacetate
   O2 + Flavin mononucleotide reduced + Sulfoacetate -> FMN + Glyoxylate + H+ + H2O + Sulfite  (cytosol)
   Genes: WP_064029157.1

7. FMN dependent monooxygenase  isethionate
   O2 + Flavin mononucleotide reduced + Isethionate -> FMN + Glycolaldehyde + H+ + H2O + Sulfite  (cytosol)
   Genes: WP_064029157.1

Subsystem: Phosphate and sulfur